Succinyl-CoA degradation in Venustampulla echinocandica

Class: Ketone metabolism. Proteins placed by automatic annotation (unreviewed entries).

Sub-pathway: acetoacetyl-CoA from succinyl-CoA
Step 1 of 1: 3-oxoacid CoA-transferase (EC 2.8.3.5). Genes: BP5553_10543 (A0A370T8V8), BP5553_09311 (A0A370TCC0), BP5553_00094 (A0A370TX60)
  a 3-oxo acid + succinyl-CoA = a 3-oxoacyl-CoA + succinate [RHEA:24564]
